Organism: Microvirga thermotolerans. Proteins placed by automatic annotation (unreviewed entries).

Member: lipid IVA 3-deoxy-D-manno-octulosonic acid transferase (EC 2.4.99.12). Genes: GDR74_05585 (A0A5P9JSG0)
  lipid IVA (E. coli) + CMP-3-deoxy-beta-D-manno-octulosonate = alpha-Kdo-(2->6)-lipid IVA (E. coli) + CMP + H(+) [RHEA:28066]

Pathway: LPS core biosynthesis (bacterial outer membrane biogenesis) in Microvirga thermotolerans.
